Organism: Kosakonia sacchari SP1, genome GCF_000300455.3 (Gammaproteobacteria); 21 of 21 orthologous groups of one pathway present.

- RpsA, Ribosomal protein S1 (COG0539): C813_RS37820 (WP_017456188.1, 557 aa)
- RpsB, Ribosomal protein S2 (COG0052): C813_RS41745 (WP_017457995.1, 241 aa)
- RpsC, Ribosomal protein S3 (COG0092): C813_RS24980 (WP_000529945.1, 233 aa)
- RpsD, Ribosomal protein S4 or related protein (COG0522): C813_RS25070 (WP_003031138.1, 206 aa)
- RpsE, Ribosomal protein S5 (COG0098): C813_RS25035 (WP_007369821.1, 166 aa)
- RpsF, Ribosomal protein S6 (COG0360): C813_RS43565 (WP_006686337.1, 131 aa)
- RpsG, Ribosomal protein S7 (COG0049): C813_RS24915 (WP_007369802.1, 156 aa)
- RpsH, Ribosomal protein S8 (COG0096): C813_RS25020 (WP_017460071.1, 130 aa)
- RpsI, Ribosomal protein S9 (COG0103): C813_RS25395 (WP_000829818.1, 130 aa)
- RpsJ, Ribosomal protein S10 (COG0051): C813_RS24945 (WP_001181005.1, 103 aa)
- RpsK, Ribosomal protein S11 (COG0100): C813_RS25065 (WP_002919257.1, 129 aa)
- RpsL, Ribosomal protein S12 (COG0048): C813_RS24910 (WP_003023654.1, 124 aa)
- RpsM, Ribosomal protein S13 (COG0099): C813_RS25060 (WP_007369824.1, 118 aa)
- RpsN, Ribosomal protein S14 (COG0199): C813_RS25015 (WP_007369817.1, 101 aa)
- RpsO, Ribosomal protein S15P/S13E (COG0184): C813_RS25660 (WP_017457357.1, 89 aa)
- RpsP, Ribosomal protein S16 (COG0228): C813_RS28715 (WP_017459923.1, 82 aa)
- RpsQ, Ribosomal protein S17 (COG0186): C813_RS24995 (WP_017460070.1, 84 aa)
- RpsR, Ribosomal protein S18 (COG0238): C813_RS43555 (WP_000135199.1, 75 aa)
- RpsS, Ribosomal protein S19 (COG0185): C813_RS24970 (WP_001138115.1, 92 aa)
- RpsT, Ribosomal protein S20 (COG0268): C813_RS42365 (WP_003856458.1, 87 aa)
- RpsU, Ribosomal protein S21 (COG0828): C813_RS26045 (WP_001144069.1, 71 aa)

Pathway or system: Ribosome 30S subunit.
